Organism: Gemmata massiliana. Proteins placed by automatic annotation (unreviewed entries).

Sub-pathway: AMP from ADP
Step 1 of 1: adenylate kinase (EC 2.7.4.3). Genes: adk (SOIL9_84780, A0A6P2DHM6)
  AMP + ATP = 2 ADP [RHEA:12973]

Sub-pathway: AMP from adenine
Step 1 of 1: adenine phosphoribosyltransferase (EC 2.4.2.7). Genes: apt (SOIL9_69450, A0A6P2CPK6)
  AMP + diphosphate = 5-phospho-alpha-D-ribose 1-diphosphate + adenine [RHEA:16609]

Pathway: AMP biosynthesis via salvage pathway (purine metabolism) in Gemmata massiliana.
